Protein ubiquitination in Acipenser ruthenus

Class: Protein modification. Proteins placed by automatic annotation (unreviewed entries).

Member: small monomeric GTPase (EC 3.6.5.2). Genes: EOD39_9079 (A0A444U1V1), EOD39_1225 (A0A444UF03), EOD39_3170 (A0A444UPQ5), EOD39_0128 (A0A444UQL3)
  GTP + H2O = GDP + phosphate + H(+) [RHEA:19669]
Member: non-specific serine/threonine protein kinase (EC 2.7.11.1). Genes: EOD39_10401 (A0A662YVD2)
  L-threonyl-[protein] + ATP = O-phospho-L-threonyl-[protein] + ADP + H(+) [RHEA:46608]
  L-seryl-[protein] + ATP = O-phospho-L-seryl-[protein] + ADP + H(+) [RHEA:17989]
Other members. Genes: EOD39_5175 (A0A444TW35), EOD39_3025 (A0A444TWZ5), EOD39_2865 (A0A444TXZ0), EOD39_10229 (A0A444TY91), EOD39_2747 (A0A444TYG7), EOD39_10046 (A0A444TYT1), EOD39_2722 (A0A444TZ31), EOD39_20161 (A0A444TZE0), EOD39_20045 (A0A444TZM7), EOD39_2654 (A0A444TZQ6), EOD39_2555 (A0A444U056), EOD39_9415 (A0A444U0L3), EOD39_2422 (A0A444U1A2), EOD39_2265 (A0A444U2N4), EOD39_0470 (A0A444U2Y5), EOD39_0486 (A0A444U340), EOD39_8616 (A0A444U3B4), EOD39_8607 (A0A444U3B6), EOD39_8546 (A0A444U3L7), EOD39_2076 (A0A444U4E0), EOD39_8217 (A0A444U4H6), EOD39_2041 (A0A444U4N0), EOD39_2029 (A0A444U4U3), EOD39_7989 (A0A444U554), EOD39_7906 (A0A444U5I3), EOD39_7580 (A0A444U6C9), EOD39_7480 (A0A444U6M5), EOD39_7534 (A0A444U6M7), EOD39_0326 (A0A444U7L8), EOD39_0382 (A0A444U7P7), EOD39_0347 (A0A444U7R7), EOD39_1748 (A0A444U876), RNF168 (EOD39_6961, A0A444U8E4), EOD39_16826 (A0A444U8Q4), EOD39_6324 (A0A444UAK1), EOD39_16140 (A0A444UAN5), EOD39_6291 (A0A444UAN8), EOD39_1497 (A0A444UAQ7), EOD39_0197 (A0A444UBA2), EOD39_0283 (A0A444UBK9), EOD39_15961 (A0A444UBL7), EOD39_6126 (A0A444UBP1), EOD39_1437 (A0A444UBX0), EOD39_6036 (A0A444UBZ0), EOD39_5970 (A0A444UC72), EOD39_5937 (A0A444UCA1), EOD39_5751 (A0A444UD20), EOD39_5711 (A0A444UD54), EOD39_1349 (A0A444UDC2), EOD39_15222 (A0A444UDJ6), EOD39_5553 (A0A444UDM4), EOD39_5293 (A0A444UEQ2), EOD39_4874 (A0A444UF30), EOD39_5075 (A0A444UFL0), EOD39_5005 (A0A444UFW5), EOD39_4964 (A0A444UG20), EOD39_1150 (A0A444UG64), RNF8 (EOD39_14343, A0A444UG84), EOD39_0135 (A0A444UGY3), EOD39_0155 (A0A444UH02), EOD39_1001 (A0A444UI55), EOD39_4420 (A0A444UIF1), EOD39_4195 (A0A444UJ99), EOD39_0947 (A0A444UJE7), EOD39_4212 (A0A444UJG7), EOD39_12933 (A0A444UJV6), EOD39_3981 (A0A444UKC1), EOD39_12477 (A0A444UL35), EOD39_12492 (A0A444UL39), EOD39_3808 (A0A444ULA0), EOD39_3626 (A0A444UM42), EOD39_3524 (A0A444UMK2), EOD39_11743 (A0A444UMX1), EOD39_11681 (A0A444UMX4), EOD39_3457 (A0A444UN26), EOD39_3438 (A0A444UN49), EOD39_3383 (A0A444UNG3), EOD39_3353 (A0A444UNN6), EOD39_11427 (A0A444UNT0), EOD39_3273 (A0A444UNU8), EOD39_11343 (A0A444UP62), EOD39_0058 (A0A444UQE5), EOD39_22178 (A0A444UQL9), EOD39_22010 (A0A444UR49), EOD39_21977 (A0A444UR69), EOD39_21978 (A0A444UR77), EOD39_21803 (A0A444URN5), EOD39_21629 (A0A444US53), EOD39_21559 (A0A444USD4), EOD39_20291 (A0A444UVW1), EOD39_20085 (A0A444UWD2), EOD39_19903 (A0A444UWU2), EOD39_19835 (A0A444UX55), EOD39_19678 (A0A444UXH2), EOD39_19595 (A0A444UXQ2), EOD39_19479 (A0A444UXZ1), EOD39_19250 (A0A444UYP2), EOD39_19123 (A0A444UYY1), EOD39_19076 (A0A444UZ20), EOD39_18951 (A0A444UZD9), EOD39_18897 (A0A444UZS6), EOD39_18321 (A0A444V102), EOD39_18158 (A0A444V1M7), EOD39_18015 (A0A444V1V2), EOD39_17334 (A0A444V3N9), EOD39_17240 (A0A444V3W8), EOD39_17111 (A0A444V482), EOD39_16946 (A0A444V4N3), EOD39_16137 (A0A444V6Q4), EOD39_16043 (A0A444V6Z4), EOD39_15818 (A0A444V7D3), EOD39_15709 (A0A444V7J7), EOD39_15461 (A0A662YJC3), EOD39_15155 (A0A662YJG1), EOD39_15388 (A0A662YJI9), EOD39_15205 (A0A662YJW5), EOD39_14823 (A0A662YK53), EOD39_14941 (A0A662YKG3), EOD39_14438 (A0A662YL39), EOD39_14314 (A0A662YL91), EOD39_14609 (A0A662YLH8), EOD39_15390 (A0A662YM72), EOD39_14658 (A0A662YML0), EOD39_14406 (A0A662YMP3), EOD39_14724 (A0A662YN40), EOD39_13061 (A0A662YPL5), EOD39_13938 (A0A662YPU0), EOD39_12880 (A0A662YQ59), EOD39_13321 (A0A662YQB8), EOD39_14108 (A0A662YQF6), EOD39_13076 (A0A662YRJ5), EOD39_10666 (A0A662YTF9), EOD39_9776 (A0A662YUD0), EOD39_9285 (A0A662YV93), EOD39_9979 (A0A662YVU4), EOD39_10876 (A0A662YVY9), EOD39_10012 (A0A662YWB4), EOD39_8487 (A0A662YWG9), EOD39_9226 (A0A662YXG5), EOD39_6984 (A0A662YXQ6), EOD39_8403 (A0A662YYD8), EOD39_8388 (A0A662YYF6), EOD39_9017 (A0A662YYI5), EOD39_5301 (A0A662YYM3), EOD39_4567 (A0A662YYP9), EOD39_4469 (A0A662YYR0), RNF168 (EOD39_7234, A0A662YZ03), EOD39_4691 (A0A662YZA4), EOD39_0794 (A0A662YZW6), EOD39_4693 (A0A662Z0Z8), EOD39_5353 (A0A662Z1S3)
